# Ubiquinone and other terpenoid-quinone biosynthesis - Rickettsia typhi B9991CWPP
KEGG pathway rtb00130
Organism: Rickettsia typhi B9991CWPP (Prokaryotes > Bacteria > Alphaproteobacteria > Rickettsia)
Derived from the reference map by orthology, which does not show that the pathway is active here.
Class: Metabolism > Metabolism of cofactors and vitamins

Ubiquinone (UQ), also called coenzyme Q, and plastoquinone (PQ) are electron carriers in oxidative phosphorylation and photosynthesis, respectively. The quinoid nucleus of ubiquinone is derived from the shikimate pathway; 4-hydroxybenzoate is directly formed from chorismate in bacteria, while it can be formed from either chorismate or tyrosine in yeast. The following biosynthesis of terpenoid moiety involves reactions of prenylation, decarboxylation, and three hydroxylations alternating with three methylations. The order of these reactions are somewhat different between bacteria and yeast. Phylloquinone (vitamin K1), menaquinone (vitamin K2), and tocopherol (vitamin E) are fat-soluble vitamins. Phylloquinone is a compound present in all photosynthetic plants serving as a cofactor for photosystem I-mediated electron transport. Menaquinone is an obligatory component of the electron-transfer pathway in bacteria.

Ubiquinone biosynthesis, prokaryotes, chorismate (+ polyprenyl-PP) => ubiquinol (module M00117, partly present)
1) Chorismate <=> 4-Hydroxybenzoate. Reaction R01302. No gene is listed for this step.
2) 4-Hydroxybenzoate + all-trans-Polyprenyl diphosphate => 4-Hydroxy-3-polyprenylbenzoate. all-trans-Polyprenyl diphosphate + 4-Hydroxybenzoate <=> 4-Hydroxy-3-polyprenylbenzoate + Diphosphate (R05000, EC 2.5.1.39). Catalysed by 4-hydroxybenzoate polyprenyltransferase: ubiA (RTB9991CWPP_03270).
3) 4-Hydroxy-3-polyprenylbenzoate => 2-Polyprenylphenol. 2-Polyprenylphenol + CO2 <=> 4-Hydroxy-3-polyprenylbenzoate (R04985, EC 4.1.1.98). Catalysed by 4-hydroxy-3-polyprenylbenzoate decarboxylase: RTB9991CWPP_03885; flavin prenyltransferase: RTB9991CWPP_02565.
4) 2-Polyprenylphenol => 2-Polyprenyl-6-hydroxyphenol. Reaction R08768. No gene is listed for this step.
5) 2-Polyprenyl-6-hydroxyphenol => 2-Polyprenyl-6-methoxyphenol. 2-Polyprenyl-6-hydroxyphenol + S-Adenosyl-L-methionine <=> 2-Polyprenyl-6-methoxyphenol + S-Adenosyl-L-homocysteine (R08769, EC 2.1.1.222). Catalysed by 2-polyprenyl-6-hydroxyphenyl methylase / 3-demethylubiquinone-9 3-methyltransferase: RTB9991CWPP_02955.
6) 2-Polyprenyl-6-methoxyphenol => 2-Methoxy-6-all-trans-polyprenyl-1,4-benzoquinol. 2-Polyprenyl-6-methoxyphenol + Oxygen <=> 2-Methoxy-6-all-trans-polyprenyl-1,4-benzoquinol + H2O (R12658, EC 1.14.13.-). Catalysed by 2-octaprenyl-6-methoxyphenol hydroxylase: RTB9991CWPP_02645.
7) 2-Methoxy-6-all-trans-polyprenyl-1,4-benzoquinol => 5-Methoxy-2-methyl-3-(all-trans-polyprenyl)benzene-1,4-diol. S-Adenosyl-L-methionine + 2-Methoxy-6-all-trans-polyprenyl-1,4-benzoquinol <=> S-Adenosyl-L-homocysteine + 5-Methoxy-2-methyl-3-(all-trans-polyprenyl)benzene-1,4-diol (R09737, EC 2.1.1.201). Catalysed by demethylmenaquinone methyltransferase / 2-methoxy-6-polyprenyl-1,4-benzoquinol methylase: ubiE (RTB9991CWPP_03240).
8) 5-Methoxy-2-methyl-3-(all-trans-polyprenyl)benzene-1,4-diol => 3-Demethylubiquinol. 5-Methoxy-2-methyl-3-(all-trans-polyprenyl)benzene-1,4-diol + Reduced acceptor + Oxygen <=> 3-Demethylubiquinol + Acceptor + H2O (R12067, EC 1.14.99.60). Catalysed by 3-demethoxyubiquinol 3-hydroxylase: RTB9991CWPP_00880.
9) 3-Demethylubiquinol => Ubiquinol. S-Adenosyl-L-methionine + 3-Demethylubiquinol <=> S-Adenosyl-L-homocysteine + Ubiquinol (R12657, EC 2.1.1.64). Catalysed by 2-polyprenyl-6-hydroxyphenyl methylase / 3-demethylubiquinone-9 3-methyltransferase: RTB9991CWPP_02955.

Further reactions
- Demethylmenaquinol => Menaquinol. Demethylmenaquinol + S-Adenosyl-L-methionine <=> Menaquinol + S-Adenosyl-L-homocysteine (R09736, EC 2.1.1.163). Catalysed by demethylmenaquinone methyltransferase / 2-methoxy-6-polyprenyl-1,4-benzoquinol methylase: ubiE.
- Links 2-Polyprenyl-3-methyl-6-methoxy-1,4-benzoquinone and 2-Polyprenyl-3-methyl-5-hydroxy-6-methoxy-1,4-benzoquinone. 2-Polyprenyl-3-methyl-6-methoxy-1,4-benzoquinone + Reduced acceptor + Oxygen <=> 2-Polyprenyl-3-methyl-5-hydroxy-6-methoxy-1,4-benzoquinone + Acceptor + H2O (R08775, EC 1.14.13.-). Catalysed by 3-demethoxyubiquinol 3-hydroxylase: RTB9991CWPP_00880.
- 2-Polyprenyl-6-methoxyphenol + Oxygen <=> 2-Polyprenyl-6-methoxy-1,4-benzoquinone + H2O (R08773, EC 1.14.13.-). Catalysed by 2-octaprenyl-6-methoxyphenol hydroxylase: RTB9991CWPP_02645.
- 2-Polyprenyl-6-methoxy-1,4-benzoquinone + S-Adenosyl-L-methionine <=> 2-Polyprenyl-3-methyl-6-methoxy-1,4-benzoquinone + S-Adenosyl-L-homocysteine (R08774). Catalysed by demethylmenaquinone methyltransferase / 2-methoxy-6-polyprenyl-1,4-benzoquinol methylase: ubiE.

Compounds on the reference map, across all species
L-Tyrosine; 4-Hydroxybenzoate; p-Coumaroyl-CoA; Chorismate; Geranyl diphosphate; Geranylgeranyl diphosphate; Ubiquinol; Ubiquinone; trans-Cinnamate; Homogentisate; 4-Coumarate; Menaquinone; Isochorismate; 3-(4-Hydroxyphenyl)pyruvate; Phylloquinone; alpha-Tocopherol; gamma-Tocopherol; 2-Succinylbenzoate; 4-Hydroxybenzoyl-CoA; 2-Succinylbenzoyl-CoA; Phylloquinol; 1,4-Dihydroxy-2-naphthoate; (R)-3-(4-Hydroxyphenyl)lactate; 4-(beta-D-Glucosyloxy)benzoate; all-trans-Nonaprenyl diphosphate; Phytyl diphosphate; 2-Polyprenylphenol; (1R,6R)-6-Hydroxy-2-succinylcyclohexa-2,4-diene-1-carboxylate; Menaquinol; all-trans-Polyprenyl diphosphate; 4-Hydroxy-3-polyprenylbenzoate; Vitamin K1 epoxide; Spirodilactone; Geranylhydroquinone; 2-Phytyl-1,4-naphthoquinone; delta-Tocopherol; beta-Tocopherol; alpha-Tocotrienol; beta-Tocotrienol; gamma-Tocotrienol; delta-Tocotrienol; 1,4-Dihydroxy-2-naphthoyl-CoA; 2-Methyl-6-phytylquinol; 2,3-Dimethyl-5-phytylquinol; 2-Succinyl-5-enolpyruvyl-6-hydroxy-3-cyclohexene-1-carboxylate; Plastoquinol-9; Futalosine; Dehypoxanthine futalosine; Cyclic dehypoxanthine futalosine; 1,4-Dihydroxy-6-naphthoate; Shikonin; 2-Polyprenyl-6-hydroxyphenol; 2-Polyprenyl-6-methoxyphenol; 3,4-Dihydroxy-5-polyprenylbenzoate; 3-Methoxy-4-hydroxy-5-polyprenylbenzoate; 2-Polyprenyl-3-methyl-6-methoxy-1,4-benzoquinone; 2-Polyprenyl-3-methyl-5-hydroxy-6-methoxy-1,4-benzoquinone; 2-Methyl-6-solanyl-1,4-benzoquinol; Geranyl-hydroxybenzoate; 3''-Hydroxy-geranylhydroquinone; Deoxyshikonin; Dihydroechinofuran; Dihydroshikonofuran; Demethylmenaquinol; 2-Methoxy-6-all-trans-polyprenyl-1,4-benzoquinol; 5-Methoxy-2-methyl-3-(all-trans-polyprenyl)benzene-1,4-diol; 2,3-Epoxymenaquinone; 6-Geranylgeranyl-2-methylbenzene-1,4-diol; 6-Geranylgeranyl-2,3-dimethylbenzene-1,4-diol; 3-[(1-Carboxyvinyl)oxy]benzoate; 6-Amino-6-deoxyfutalosine; Demethylphylloquinol; 3-Demethylubiquinol; 2-Carboxy-1,4-naphthoquinone

Related pathways
- Oxidative phosphorylation; Phenylalanine, tyrosine and tryptophan biosynthesis; Terpenoid backbone biosynthesis
